Organism: Erythrobacter litoralis HTCC2594. Proteins placed by automatic annotation (unreviewed entries).

Sub-pathway: CDP-diacylglycerol from sn-glycerol 3-phosphate
Step 3 of 3: phosphatidate cytidylyltransferase (EC 2.7.7.41). Genes: ELI_03800 (Q2NBT9)
  a 1,2-diacyl-sn-glycero-3-phosphate + CTP + H(+) = a CDP-1,2-diacyl-sn-glycerol + diphosphate [RHEA:16229]

Pathway: CDP-diacylglycerol biosynthesis (phospholipid metabolism) in Erythrobacter litoralis HTCC2594.
